# DNA damage response > DNA damage sensing and signalling > ATM pathway > MRN damage sensor complex > component RAD50

Organism: Zea mays
Source: MapMan bin assignment (MapMan store resource 537)

Genes assigned to this bin (1):
- LOC103653563 (DNA repair protein RAD50)

Identifier: 14.1.1.1.2
Parent bin: DNA damage response > DNA damage sensing and signalling > ATM pathway > MRN damage sensor complex
